Organism: Brassica rapa
Source: MapMan bin assignment (PLAZA 5.0)

Complex (10):
BraA01t02788Z, BraA07t29908Z, BraA04t15822Z, BraA09t37314Z, BraA08t34933Z, BraA01t03159Z, BraA06t25102Z, BraA09t40240Z, BraA07t30194Z, BraA08t32611Z

Complex (39):
BraSC59t46592Z, BraA09t39022Z, BraA08t32097Z, BraA08t32272Z, BraSC58t46421Z, BraSC58t46429Z, BraSC179t45775Z, BraA06t23749Z, BraA08t32752Z, BraA08t35432Z, BraA07t28739Z, BraA06t23221Z, BraA10t43927Z, BraSC103t45428Z, BraA06t25417Z, BraA05t20631Z, BraA06t23412Z, BraSC138t45568Z, BraA08t34405Z, BraA08t33062Z, BraA09t39132Z, BraA06t26017Z, BraSC143t45661Z, BraSC151t45698Z, BraSC25t45858Z,
BraSC103t45474Z, BraA05t22161Z, BraSC103t45457Z, BraA09t36500Z, BraSC59t46550Z, BraA01t00862Z, BraSC25t45867Z, BraA08t33949Z, BraA09t41937Z, BraSC25t45909Z, BraA01t03856Z, BraSC25t45838Z, BraA09t35867Z, BraSC25t45847Z

Assembly and maintenance (15):
BraA02t07887Z, BraA03t14902Z, BraA04t16182Z, BraA04t18167Z, BraA05t20025Z, BraA06t27576Z, BraA07t29182Z, BraA08t33169Z, BraA09t39690Z, BraA09t40274Z, BraSC103t45466Z, BraSC140t45575Z, BraSC25t45848Z, BraSC25t45866Z, BraSC59t46591Z

MapMan bin: Photosynthesis > photophosphorylation > photosystem I
Identifier: 1.1.4
Parent bin: Photosynthesis > photophosphorylation
Child terms with annotated genes: Photosynthesis > photophosphorylation > photosystem I > LHC-I complex (10); Photosynthesis > photophosphorylation > photosystem I > PS-I complex (39); Photosynthesis > photophosphorylation > photosystem I > assembly and maintenance (15)
